Organism: Letharia lupina. Proteins placed by automatic annotation (unreviewed entries).

Member: glutamate synthase (NADH) (EC 1.4.1.14). Genes: HO133_003786 (A0A8H6CB22)
  2 L-glutamate + NAD(+) = L-glutamine + 2-oxoglutarate + NADH + H(+) [RHEA:13753]

Pathway: nitrogen metabolism (energy metabolism) in Letharia lupina.
